A KEGG organism pathway
Organism: Comamonas thiooxydans (Prokaryotes > Bacteria > Betaproteobacteria > Comamonas)
The steps and any description are KEGG's general ones. This genome's genes are matched to them by orthology.

## Reaction sequence 1
(1) Acetyl-CoA + Oxaloacetate <=> Citrate. Citrate + CoA <=> Acetyl-CoA + H2O + Oxaloacetate (R00351, EC 2.3.3.1, 2.3.3.5). Catalysed by citrate synthase: CtCNB1_3351, CtCNB1_3395; 2-methylcitrate synthase: CtCNB1_1269.
(2) Citrate <=> Isocitrate. Citrate <=> cis-Aconitate + H2O (R01325, EC 4.2.1.3). Catalysed by aconitate hydratase: CtCNB1_3356, CtCNB1_3357; aconitate hydratase 2 / 2-methylisocitrate dehydratase: CtCNB1_3384. Then: Isocitrate <=> cis-Aconitate + H2O (R01900, EC 4.2.1.3). Catalysed by aconitate hydratase: CtCNB1_3356, CtCNB1_3357; aconitate hydratase 2 / 2-methylisocitrate dehydratase: CtCNB1_3384. Alternatively: Citrate <=> Isocitrate (R01324, EC 4.2.1.3). Catalysed by aconitate hydratase: CtCNB1_3356, CtCNB1_3357; aconitate hydratase 2 / 2-methylisocitrate dehydratase: CtCNB1_3384.
(3) Isocitrate => 2-Oxoglutarate. Isocitrate + NADP+ <=> Oxalosuccinate + NADPH + H+ (R01899, EC 1.1.1.42). Catalysed by isocitrate dehydrogenase: CtCNB1_2811, CtCNB1_2815. Then: Oxalosuccinate <=> 2-Oxoglutarate + CO2 (R00268, EC 1.1.1.42). Catalysed by isocitrate dehydrogenase: CtCNB1_2811, CtCNB1_2815. Alternatively: Isocitrate + NADP+ <=> 2-Oxoglutarate + CO2 + NADPH + H+ (R00267, EC 1.1.1.42). Catalysed by isocitrate dehydrogenase: CtCNB1_2811, CtCNB1_2815.
(4) 2-Oxoglutarate + Enzyme N6-(lipoyl)lysine => [Dihydrolipoyllysine-residue succinyltransferase] S-succinyldihydrolipoyllysine. 2-Oxoglutarate + Thiamin diphosphate <=> 3-Carboxy-1-hydroxypropyl-ThPP + CO2 (R00621, EC 1.2.4.2). Catalysed by 2-oxoglutarate dehydrogenase E1 component: CtCNB1_2132. Then: 3-Carboxy-1-hydroxypropyl-ThPP + Enzyme N6-(lipoyl)lysine <=> [Dihydrolipoyllysine-residue succinyltransferase] S-succinyldihydrolipoyllysine + Thiamin diphosphate (R03316, EC 1.2.4.2). Catalysed by 2-oxoglutarate dehydrogenase E1 component: CtCNB1_2132. Alternatively: 2-Oxoglutarate + Enzyme N6-(lipoyl)lysine <=> [Dihydrolipoyllysine-residue succinyltransferase] S-succinyldihydrolipoyllysine + CO2 (R01700, EC 1.2.4.2). Catalysed by 2-oxoglutarate dehydrogenase E1 component: CtCNB1_2132.
(5) [Dihydrolipoyllysine-residue succinyltransferase] S-succinyldihydrolipoyllysine <=> Succinyl-CoA + Enzyme N6-(dihydrolipoyl)lysine. Succinyl-CoA + Enzyme N6-(dihydrolipoyl)lysine <=> CoA + [Dihydrolipoyllysine-residue succinyltransferase] S-succinyldihydrolipoyllysine (R02570, EC 2.3.1.61). Catalysed by 2-oxoglutarate dehydrogenase E2 component (dihydrolipoamide succinyltransferase): CtCNB1_2133.
(6) Enzyme N6-(dihydrolipoyl)lysine <=> Enzyme N6-(lipoyl)lysine. Enzyme N6-(dihydrolipoyl)lysine + NAD+ <=> Enzyme N6-(lipoyl)lysine + NADH + H+ (R07618, EC 1.8.1.4). Catalysed by dihydrolipoyl dehydrogenase: CtCNB1_2134, CtCNB1_2250.
(7) Succinyl-CoA <=> Succinate. ATP + Succinate + CoA <=> ADP + Orthophosphate + Succinyl-CoA (R00405, EC 6.2.1.5). Catalysed by succinyl-CoA synthetase alpha subunit: CtCNB1_4774; succinyl-CoA synthetase beta subunit: CtCNB1_4775. Alternatively: Succinyl-CoA + Acetate <=> Acetyl-CoA + Succinate (R10343, EC 2.8.3.18). Catalysed by succinyl-CoA:acetate CoA-transferase: CtCNB1_0090, CtCNB1_0236.
(8) Succinate <=> Fumarate. Quinone + Succinate <=> Hydroquinone + Fumarate (R02164, EC 1.3.5.1). Catalysed by succinate dehydrogenase flavoprotein subunit: CtCNB1_3392; succinate dehydrogenase iron-sulfur subunit: CtCNB1_3393; succinate dehydrogenase cytochrome b subunit: CtCNB1_3390; succinate dehydrogenase membrane anchor subunit: CtCNB1_3391.
(9) Fumarate <=> (S)-Malate. (S)-Malate <=> Fumarate + H2O (R01082, EC 4.2.1.2). Catalysed by fumarate hydratase, class I: CtCNB1_1380; fumarate hydratase, class II: CtCNB1_1382.
(10) (S)-Malate => Oxaloacetate. (S)-Malate + NAD+ <=> Oxaloacetate + NADH + H+ (R00342, EC 1.1.1.37). Catalysed by malate dehydrogenase: CtCNB1_3388. Alternatively: (S)-Malate + Quinone <=> Oxaloacetate + Hydroquinone (R00361, EC 1.1.5.4). Catalysed by malate dehydrogenase (quinone): CtCNB1_3636.

## Reaction sequence 2
(1) Pyruvate + Thiamin diphosphate => 2-(alpha-Hydroxyethyl)thiamine diphosphate. Pyruvate + Thiamin diphosphate <=> 2-(alpha-Hydroxyethyl)thiamine diphosphate + CO2 (R00014, EC 1.2.4.1). Catalysed by pyruvate dehydrogenase E1 component: CtCNB1_2247.
(2) 2-(alpha-Hydroxyethyl)thiamine diphosphate + Enzyme N6-(lipoyl)lysine <=> [Dihydrolipoyllysine-residue acetyltransferase] S-acetyldihydrolipoyllysine + Thiamin diphosphate (R03270, EC 1.2.4.1). Catalysed by pyruvate dehydrogenase E1 component: CtCNB1_2247.
(3) [Dihydrolipoyllysine-residue acetyltransferase] S-acetyldihydrolipoyllysine <=> Acetyl-CoA + Enzyme N6-(dihydrolipoyl)lysine. Acetyl-CoA + Enzyme N6-(dihydrolipoyl)lysine <=> CoA + [Dihydrolipoyllysine-residue acetyltransferase] S-acetyldihydrolipoyllysine (R02569, EC 2.3.1.12). Catalysed by pyruvate dehydrogenase E2 component (dihydrolipoyllysine-residue acetyltransferase): CtCNB1_2248.
- Alternative to steps 1-3: Pyruvate => Acetyl-CoA. Pyruvate + CoA + NAD+ <=> Acetyl-CoA + CO2 + NADH + H+ (R00209, EC 1.2.1.104). Catalysed by pyruvate dehydrogenase E1 component: CtCNB1_2247; dihydrolipoyl dehydrogenase: CtCNB1_2134, CtCNB1_2250; pyruvate dehydrogenase E2 component (dihydrolipoyllysine-residue acetyltransferase): CtCNB1_2248.
(4) Enzyme N6-(dihydrolipoyl)lysine <=> Enzyme N6-(lipoyl)lysine. Reaction R07618 (CtCNB1_2134, CtCNB1_2250), as in step 6 of reaction sequence 1.

## Further reactions
- Oxaloacetate => Phosphoenolpyruvate. GTP + Oxaloacetate <=> GDP + Phosphoenolpyruvate + CO2 (R00431, EC 4.1.1.32). Catalysed by phosphoenolpyruvate carboxykinase (GTP): CtCNB1_0071.
- Oxaloacetate => Phosphoenolpyruvate. ITP + Oxaloacetate <=> IDP + Phosphoenolpyruvate + CO2 (R00726, EC 4.1.1.32). Catalysed by phosphoenolpyruvate carboxykinase (GTP): CtCNB1_0071.

## Compounds on the reference map, across all species
Pyruvate; Acetyl-CoA; 2-Oxoglutarate; Oxaloacetate; Succinate; Thiamin diphosphate; Phosphoenolpyruvate; Succinyl-CoA; Fumarate; (S)-Malate; Citrate; Isocitrate; cis-Aconitate; 2-(alpha-Hydroxyethyl)thiamine diphosphate; Oxalosuccinate; 3-Carboxy-1-hydroxypropyl-ThPP; Enzyme N6-(lipoyl)lysine; Enzyme N6-(dihydrolipoyl)lysine; [Dihydrolipoyllysine-residue succinyltransferase] S-succinyldihydrolipoyllysine; [Dihydrolipoyllysine-residue acetyltransferase] S-acetyldihydrolipoyllysine

This pathway is Citrate cycle (TCA cycle) - Comamonas thiooxydans.
KEGG pathway ctt00020
Class: Metabolism > Carbohydrate metabolism

The citrate cycle (TCA cycle, Krebs cycle) is an important aerobic pathway for the final steps of the oxidation of carbohydrates and fatty acids. The cycle starts with acetyl-CoA, the activated form of acetate, derived from glycolysis and pyruvate oxidation for carbohydrates and from beta oxidation of fatty acids. The two-carbon acetyl group in acetyl-CoA is transferred to the four-carbon compound of oxaloacetate to form the six-carbon compound of citrate. In a series of reactions two carbons in citrate are oxidized to CO2 and the reaction pathway supplies NADH for use in the oxidative phosphorylation and other metabolic processes. The pathway also supplies important precursor metabolites including 2-oxoglutarate. At the end of the cycle the remaining four-carbon part is transformed back to oxaloacetate. According to the genome sequence data, many organisms seem to lack genes for the full cycle, but contain genes for specific segments.

## Modules complete in this genome
- Citrate cycle, first carbon oxidation, oxaloacetate => 2-oxoglutarate (M00010)
- Citrate cycle, second carbon oxidation, 2-oxoglutarate => oxaloacetate (M00011)
- Gluconeogenesis, oxaloacetate => fructose-6P (M00003)
- Citrate cycle (TCA cycle, Krebs cycle) (M00009)
- Pyruvate oxidation, pyruvate => acetyl-CoA (M00307)
- Methylcitrate cycle (M00982)

## Related pathways
- Glycolysis / Gluconeogenesis; Ascorbate and aldarate metabolism; Fatty acid biosynthesis; Fatty acid degradation; Oxidative phosphorylation; Arginine biosynthesis; Alanine, aspartate and glutamate metabolism; Valine, leucine and isoleucine degradation; Tyrosine metabolism; D-Amino acid metabolism; Glyoxylate and dicarboxylate metabolism
